Organism: Sporolactobacillus nakayamae. Proteins placed by automatic annotation (unreviewed entries).

Sub-pathway: adenosylcobalamin from cob(II)yrinate a,c-diamide
Step 2 of 7: corrinoid adenosyltransferase (EC 2.5.1.17). Genes: SAMN02982927_02628 (A0A1I2UE46)
  2 cob(II)yrinate a,c diamide + reduced [electron-transfer flavoprotein] + 2 ATP = 2 adenosylcob(III)yrinate a,c-diamide + 2 triphosphate + oxidized [electron-transfer flavoprotein] + 3 H(+) [RHEA:11528]
  2 cob(II)alamin + reduced [electron-transfer flavoprotein] + 2 ATP = 2 adenosylcob(III)alamin + 2 triphosphate + oxidized [electron-transfer flavoprotein] + 3 H(+) [RHEA:28671]
Step 2 of 7: corrinoid adenosyltransferase (EC 2.5.1.17). Genes: SAMN02982927_02171 (A0A1I2TCX1)
  2 cob(II)alamin + reduced [electron-transfer flavoprotein] + 2 ATP = 2 adenosylcob(III)alamin + 2 triphosphate + oxidized [electron-transfer flavoprotein] + 3 H(+) [RHEA:28671]
  2 cob(II)yrinate a,c diamide + reduced [electron-transfer flavoprotein] + 2 ATP = 2 adenosylcob(III)yrinate a,c-diamide + 2 triphosphate + oxidized [electron-transfer flavoprotein] + 3 H(+) [RHEA:11528]

Pathway: adenosylcobalamin biosynthesis (cofactor biosynthesis) in Sporolactobacillus nakayamae.
